MapMan bin: Protein biosynthesis > ribosome biogenesis > large ribosomal subunit (LSU) > LSU processome > pre-60S ribosomal subunit nuclear assembly > ARPF2-ARRS1 assembly complex
Species: Lotus japonicus
Database: MapMan bin assignment (PLAZA 5.0)
Identifier: 17.1.2.2.1.11
Parent bin: Protein biosynthesis > ribosome biogenesis > large ribosomal subunit (LSU) > LSU processome > pre-60S ribosomal subunit nuclear assembly
Child terms with annotated genes: Protein biosynthesis > ribosome biogenesis > large ribosomal subunit (LSU) > LSU processome > pre-60S ribosomal subunit nuclear assembly > ARPF2-ARRS1 assembly complex > component ARPF2 (1); Protein biosynthesis > ribosome biogenesis > large ribosomal subunit (LSU) > LSU processome > pre-60S ribosomal subunit nuclear assembly > ARPF2-ARRS1 assembly complex > component ARRS1 (1)

Protein biosynthesis > ribosome biogenesis > large ribosomal subunit (LSU) > LSU processome > pre-60S ribosomal subunit nuclear assembly > ARPF2-ARRS1 assembly complex > component ARPF2 (1):
- Lj5g0003294

Protein biosynthesis > ribosome biogenesis > large ribosomal subunit (LSU) > LSU processome > pre-60S ribosomal subunit nuclear assembly > ARPF2-ARRS1 assembly complex > component ARRS1 (1):
Lj4g0019515
